Coenzyme metabolism > FMN/FAD biosynthesis > pyrimidine phosphatase (PyrP)
Marchantia polymorpha, MapMan bin assignment (MapMan store resource 538)

Identifier: 7.10.6
Parent bin: Coenzyme metabolism > FMN/FAD biosynthesis

Genes assigned to this bin (1):
- mapoly0065s0072
